Organism: Gottfriedia acidiceleris LH14, genome GCF_023115465.1 (Bacilli); 10 of 11 orthologous groups of one pathway present.

- IlvA, Threonine deaminase (COG1171; EC 4.3.1.19): MY490_RS13775 (WP_248266239.1, 335 aa), MY490_RS13805 (WP_248266243.1, 419 aa)
- IlvB, Acetolactate synthase large subunit (COG0028; EC 2.2.1.6): MY490_RS12405 (WP_248269371.1, 562 aa), MY490_RS18630 (WP_248267008.1, 578 aa)
- IlvH, Acetolactate synthase small subunit (COG0440; EC 2.2.1.6): MY490_RS12400 (WP_025671139.1, 171 aa)
- IlvC, Ketol-acid reductoisomerase (COG0059; EC 1.1.1.86): MY490_RS12395 (WP_248265999.1, 336 aa)
- IlvD, Dihydroxyacid dehydratase (COG0129; EC 4.2.1.9): MY490_RS12410 (WP_248266000.1, 555 aa)
- LeuA, Isopropylmalate synthase (COG0119; EC 2.3.3.13): MY490_RS08570 (WP_248268829.1, 339 aa), MY490_RS11420 (WP_248265827.1, 301 aa), MY490_RS20455 (WP_248267293.1, 303 aa), MY490_RS20825 (WP_248267355.1, 540 aa)
- LeuC, 3-isopropylmalate dehydratase large subunit (COG0065; EC 4.2.1.33): MY490_RS12380 (WP_248265997.1, 464 aa)
- LeuD, 3-isopropylmalate dehydratase small subunit (COG0066; EC 4.2.1.33): MY490_RS12375 (WP_248265996.1, 191 aa)
- IlvE, Branched-chain amino acid aminotransferase (COG0115; EC 2.6.1.42): MY490_RS00435 (WP_248267581.1, 290 aa), MY490_RS04855 (WP_248268223.1, 294 aa), MY490_RS12415 (WP_248266001.1, 296 aa)
- AspB, Alanine aminotransferase (COG0436; EC 2.6.1.2): MY490_RS07655 (WP_098428821.1, 400 aa), MY490_RS09220 (WP_248268920.1, 395 aa), MY490_RS13395 (WP_282439796.1, 395 aa), MY490_RS15640 (WP_248266520.1, 386 aa)
Not found in this genome: TyrB (COG1448)

Pathway or system: Isoleucine, leucine, valine biosynthesis.
